# ABC transporters - Herpailurus yagouaroundi (jaguarundi)
KEGG pathway pyu02010
Organism: Herpailurus yagouaroundi (jaguarundi) (Eukaryotes > Animals > Mammals > Carnivora)
Derived from the reference map by orthology, which does not show that the pathway is active here.
Class: Environmental Information Processing > Membrane transport

The ATP-binding cassette (ABC) transporters form one of the largest known protein families, and are widespread in bacteria, archaea, and eukaryotes. They couple ATP hydrolysis to active transport of a wide variety of substrates such as ions, sugars, lipids, sterols, peptides, proteins, and drugs. The structure of a prokaryotic ABC transporter usually consists of three components; typically two integral membrane proteins each having six transmembrane segments, two peripheral proteins that bind and hydrolyze ATP, and a periplasmic (or lipoprotein) substrate-binding protein. Many of the genes for the three components form operons as in fact observed in many bacterial and archaeal genomes. On the other hand, in a typical eukaryotic ABC transporter, the membrane spanning protein and the ATP-binding protein are fused, forming a multi-domain protein with the membrane-spanning domain (MSD) and the nucleotide-binding domain (NBD).

Genes:
* CFTR (121028439): cystic fibrosis transmembrane conductance regulator isoform X1 [K05031; EC 5.6.1.6]
* ABCC8 (121043704): ATP-binding cassette sub-family C member 8 isoform X1 [K05032]
* ABCC9 (121038823): ATP-binding cassette sub-family C member 9 isoform X1 [K05033]
* 121034775: phospholipid-transporting ATPase ABCA1 isoform X1 [K05641]
* ABCA2 (121020283): LOW QUALITY PROTEIN: ATP-binding cassette sub-family A member 2 [K05642]
* 121019331: ATP-binding cassette sub-family A member 17-like [K05643]
* ABCA3 (121019675): ATP-binding cassette sub-family A member 3 isoform X1 [K05643]
* 121019812: ATP-binding cassette sub-family A member 3-like [K05643]
* ABCA4 (121027499): retinal-specific phospholipid-transporting ATPase ABCA4 isoform X1 [K05644]
* ABCA7 (121021380): LOW QUALITY PROTEIN: phospholipid-transporting ATPase ABCA7 [K05645]
* ABCA12 (121031026): ATP-binding cassette sub-family A member 12 isoform X1 [K05646]
* ABCA13 (121016990): ATP-binding cassette sub-family A member 13 [K05647]
* ABCA5 (121015347): ATP-binding cassette sub-family A member 5 isoform X1 [K05648]
* ABCA6 (121015344): ATP-binding cassette sub-family A member 6 isoform X1 [K05649]
* 121015340: ABC-type organic anion transporter ABCA8-like isoform X1 [K05650]
* ABCA9 (121015343): ATP-binding cassette sub-family A member 9 isoform X1 [K05651]
* ABCA10 (121015345): ATP-binding cassette sub-family A member 10 isoform X1 [K05652]
* TAP1 (121029258): antigen peptide transporter 1 [K05653; EC 7.4.2.14]
* TAP2 (121029257): antigen peptide transporter 2 [K05654; EC 7.4.2.14]
* ABCB8 (121022954): mitochondrial potassium channel ATP-binding subunit isoform X1 [K05655]
* ABCB9 (121010386): ATP-binding cassette sub-family B member 9 [K05656]
* ABCB10 (121023172): ATP-binding cassette sub-family B member 10, mitochondrial [K05657]
* ABCB1 (121028771): ATP-dependent translocase ABCB1 isoform X1 [K05658; EC 7.6.2.2]
* ABCB4 (121028770): phosphatidylcholine translocator ABCB4 isoform X1 [K05659; EC 7.6.2.2]
* ABCB5 (121028648): LOW QUALITY PROTEIN: ATP-binding cassette sub-family B member 5 [K05660]
* ABCB6 (121031095): ATP-binding cassette sub-family B member 6, mitochondrial [K05661]
* ABCB7 (121024926): ATP-binding cassette sub-family B member 7, mitochondrial isoform X1 [K05662]
* ABCB11 (121030660): bile salt export pump isoform X1 [K05664]
* ABCC1 (121019816): multidrug resistance-associated protein 1 [K05665; EC 7.6.2.3]
* ABCC2 (121037100): canalicular multispecific organic anion transporter 1 isoform X1 [K05666]
* ABCC3 (121045168): LOW QUALITY PROTEIN: ATP-binding cassette sub-family C member 3 [K05667]
* ABCC5 (121034067): multidrug resistance-associated protein 5 isoform X1 [K05668]
* ABCC6 (121019470): multidrug resistance-associated protein 6 [K05669]
* 121036081: multidrug resistance-associated protein 1-like isoform X1 [K05670]
* ABCC11 (121045251): ATP-binding cassette sub-family C member 11 isoform X1 [K05671]
* ABCC12 (121045250): ATP-binding cassette sub-family C member 12 isoform X1 [K05672]
* ABCC4 (121037793): multidrug resistance-associated protein 4 isoform X1 [K05673]
* ABCC10 (121029489): ATP-binding cassette sub-family C member 10 isoform X1 [K05674]
* ABCD1 (121025039): ATP-binding cassette sub-family D member 1 [K05675; EC 7.6.2.4]
* ABCD2 (121038727): ATP-binding cassette sub-family D member 2 [K05676; EC 7.6.2.4]
* ABCD3 (121027503): ATP-binding cassette sub-family D member 3 isoform X1 [K05677; EC 7.6.2.4]
* ABCD4 (121032042): lysosomal cobalamin transporter ABCD4 isoform X1 [K05678; EC 7.6.2.8]
* ABCG1 (121035905): ATP-binding cassette sub-family G member 1 isoform X1 [K05679]
* ABCG4 (121035506): ATP-binding cassette sub-family G member 4 isoform X1 [K05680]
* ABCG2 (121032805): broad substrate specificity ATP-binding cassette transporter ABCG2 isoform X1 [K05681]
* ABCG5 (121016363): ATP-binding cassette sub-family G member 5 [K05683]
* ABCG8 (121016362): ATP-binding cassette sub-family G member 8 [K05684]
* DEFB1 (121039609): beta-defensin 1 [K23125]
